MapMan bin: Protein biosynthesis > organelle machinery > plastidial ribosome > large ribosomal subunit proteome > component psRPL15
Species: Davidia involucrata
Database: MapMan bin assignment (PLAZA 5.0)
Identifier: 17.7.2.1.13
Parent bin: Protein biosynthesis > organelle machinery > plastidial ribosome > large ribosomal subunit proteome

Genes assigned to this bin (1):
- Dinv21082
